Ubiquinone biosynthesis in Fonsecaea erecta

Class: Cofactor biosynthesis. Proteins placed by automatic annotation (unreviewed entries).

Member: 2-methoxy-6-polyprenyl-1,4-benzoquinol methylase (EC 2.1.1.201). Genes: COQ5 (AYL99_10113, A0A178Z8Z2)
  a 2-methoxy-6-(all-trans-polyprenyl)benzene-1,4-diol + S-adenosyl-L-methionine = a 5-methoxy-2-methyl-3-(all-trans-polyprenyl)benzene-1,4-diol + S-adenosyl-L-homocysteine + H(+) [RHEA:28286]
Member: 3-demethylubiquinol 3-O-methyltransferase (EC 2.1.1.64); polyprenyldihydroxybenzoate methyltransferase (EC 2.1.1.114). Genes: COQ3 (AYL99_03004, A0A178ZVP1)
  a 3-demethylubiquinol + S-adenosyl-L-methionine = a ubiquinol + S-adenosyl-L-homocysteine + H(+) [RHEA:44380]
  a 3-demethylubiquinone + S-adenosyl-L-methionine = a ubiquinone + S-adenosyl-L-homocysteine [RHEA:81215]
  a 3,4-dihydroxy-5-(all-trans-polyprenyl)benzoate + S-adenosyl-L-methionine = a 4-hydroxy-3-methoxy-5-(all-trans-polyprenyl)benzoate + S-adenosyl-L-homocysteine + H(+) [RHEA:44452]
Member: 3-demethoxyubiquinol 3-hydroxylase (EC 1.14.99.60). Genes: COQ7 (AYL99_07810, A0A178ZG12)
  a 5-methoxy-2-methyl-3-(all-trans-polyprenyl)benzene-1,4-diol + AH2 + O2 = a 3-demethylubiquinol + A + H2O [RHEA:50908]
Member: 4-hydroxy-3-methoxy-5-polyprenylbenzoate decarboxylase (EC 4.1.1.130). Genes: COQ4 (AYL99_09312, A0A178ZA85)
  a 4-hydroxy-3-methoxy-5-(all-trans-polyprenyl)benzoate + H(+) = a 2-methoxy-6-(all-trans-polyprenyl)phenol + CO2 [RHEA:81179]
Member: 4-hydroxy-3-polyprenylbenzoate 5-hydroxylase (EC 1.14.15.45); 2-methoxy-6-polyprenylphenol 4-hydroxylase (EC 1.14.15.46). Genes: COQ6 (AYL99_03137, A0A178ZVT5)
  a 4-hydroxy-3-(all-trans-polyprenyl)benzoate + 2 reduced [2Fe-2S]-[ferredoxin] + O2 + 2 H(+) = a 3,4-dihydroxy-5-(all-trans-polyprenyl)benzoate + 2 oxidized [2Fe-2S]-[ferredoxin] + H2O [RHEA:81195]
  a 2-methoxy-6-(all-trans-polyprenyl)phenol + 2 reduced [2Fe-2S]-[ferredoxin] + O2 + 2 H(+) = a 2-methoxy-6-(all-trans-polyprenyl)benzene-1,4-diol + 2 oxidized [2Fe-2S]-[ferredoxin] + H2O [RHEA:81183]
Other members. Genes: AYL99_01406 (A0A178ZZX8)
